Pyruvate to Cytochrome bd Terminal Oxidase Electron Transfer (SMP0646252)

Organism: Serratia liquefaciens ATCC 27592
Category: Metabolite Pathway / Metabolic
Propagated by homology from SMP0122251

Summary
The reaction of pyruvate to cytochrome bd terminal oxidase electron transfer starts with 2 pyruvate and 2 water molecules reacting in a pyruvate oxidase resulting in the release of 4 electrons into the inner membrane, and releasing 2 carbon dioxide molecules , 2 acetate and 4 hydrogen ion into the cytosol. 2 ubiquinone,4 hydrogen ion and 4 electron ion react resulting in the release of 2 ubiquinol . The 2 ubiquinol in turn release 4 hydrogen ions into the periplasmic space through a cytochrome bd-I terminal oxidase and releasing 4 electrons through the enzyme. Oxygen and 4 hydrogen ion reacts with the 4 electrons resulting in 2 water molecules.

Compounds and other labels in the diagram
Acetic acid; Electron; FAD; ferroheme b; Heme D; Hydrogen Ion; Magnesium; Pyruvic acid; Thiamine pyrophosphate; Ubiquinol-0; ubiquinone; Ubiquinone-0